A KEGG organism pathway
Organism: Methylacidiphilum caldifontis (Prokaryotes > Bacteria > Verrucomicrobiota > Methylacidiphilum)
Projected from a reference pathway through KEGG orthologs, so not all of it need apply to this organism.

Reaction sequence 1:
(1) L-Aspartate => Iminoaspartate. L-Aspartate + Oxygen <=> Iminoaspartate + Hydrogen peroxide (R00481, EC 1.4.3.16). Catalysed by L-aspartate oxidase: nadB (IT6_01990).
(2) Iminoaspartate => Quinolinate. Quinolinate + 2 H2O + Orthophosphate <=> Iminoaspartate + Glycerone phosphate (R04292, EC 2.5.1.72). Catalysed by quinolinate synthase: nadA (IT6_06475).
(3) Quinolinate => Nicotinate D-ribonucleotide. Nicotinate D-ribonucleotide + Diphosphate + CO2 <=> Quinolinate + 5-Phospho-alpha-D-ribose 1-diphosphate (R03348, EC 2.4.2.19). Catalysed by nicotinate-nucleotide pyrophosphorylase (carboxylating): nadC (IT6_06165).
(4) Nicotinate D-ribonucleotide <=> Deamino-NAD+. ATP + Nicotinate D-ribonucleotide <=> Diphosphate + Deamino-NAD+ (R03005, EC 2.7.7.18). Catalysed by nicotinate-nucleotide adenylyltransferase: nadD (IT6_00175).
(5) Deamino-NAD+ => NAD+. ATP + Deamino-NAD+ + L-Glutamine + H2O <=> AMP + Diphosphate + NAD+ + L-Glutamate (R00257, EC 6.3.5.1). Catalysed by NAD+ synthase (glutamine-hydrolysing): IT6_02965.

Further reactions:
* Succinate semialdehyde => Succinate. Succinate semialdehyde + NAD+ + H2O <=> Succinate + NADH + H+ (R00713, EC 1.2.1.16). Catalysed by succinate-semialdehyde dehydrogenase / glutarate-semialdehyde dehydrogenase: IT6_08795.
* Succinate semialdehyde => Succinate. Succinate semialdehyde + NADP+ + H2O <=> Succinate + NADPH + H+ (R00714, EC 1.2.1.16, 1.2.1.79). Catalysed by succinate-semialdehyde dehydrogenase / glutarate-semialdehyde dehydrogenase: IT6_08795.
* Nicotinate D-ribonucleotide <=> Nicotinate. Nicotinate D-ribonucleotide + Diphosphate + ADP + Orthophosphate <=> Nicotinate + 5-Phospho-alpha-D-ribose 1-diphosphate + ATP + H2O + H+ (R01724, EC 6.3.4.21). Catalysed by nicotinate phosphoribosyltransferase: IT6_02200.
* Deamino-NAD+ => Nicotinate D-ribonucleotide. Deamino-NAD+ + H2O <=> AMP + Nicotinate D-ribonucleotide (R03004, EC 3.6.1.9). Catalysed by nucleoside triphosphate diphosphatase: mazG (IT6_09755).
* NAD+ => Nicotinamide D-ribonucleotide. NAD+ + H2O <=> AMP + Nicotinamide D-ribonucleotide (R00103, EC 3.6.1.9). Catalysed by nucleoside triphosphate diphosphatase: mazG.
* Nicotinamide D-ribonucleotide <=> NAD+. ATP + Nicotinamide D-ribonucleotide <=> Diphosphate + NAD+ (R00137, EC 2.7.7.18). Catalysed by nicotinate-nucleotide adenylyltransferase: nadD.
* NAD+ => NADP+. ATP + NAD+ <=> ADP + NADP+ (R00104, EC 2.7.1.23). Catalysed by NAD+ kinase: IT6_04960.
* NAD+ <=> NADP+. NADPH + NAD+ + H+ <=> NADP+ + NADH + H+ (R13176, EC 7.1.1.1). Catalysed by proton-translocating NAD(P)+ transhydrogenase subunit alpha: IT6_10010, IT6_10015; proton-translocating NAD(P)+ transhydrogenase subunit beta: IT6_10005.

The pathway described above: Nicotinate and nicotinamide metabolism - Methylacidiphilum caldifontis
KEGG pathway mcao00760
Class: Metabolism > Metabolism of cofactors and vitamins

Modules complete in this genome:
* NAD biosynthesis, aspartate => quinolinate => NAD (M00115)
